# Ribosome - Ziziphus jujuba (Chinese jujube) (part 4 of 4)
KEGG pathway zju03010
Organism: Ziziphus jujuba (Chinese jujube) (Eukaryotes > Plants > Eudicots > Buckthorn family)
Projected from a reference pathway through KEGG orthologs, so not all of it need apply to this organism.

[Genes]
  132802997: 5S ribosomal RNA [K01981]
  132802998: 5S ribosomal RNA [K01981]
  132802999: 5S ribosomal RNA [K01981]
  132803000: 5S ribosomal RNA [K01981]
  132803001: 5S ribosomal RNA [K01981]
  132803002: 5S ribosomal RNA [K01981]
  132803003: 5S ribosomal RNA [K01981]
  132803004: 5S ribosomal RNA [K01981]
  132803005: 5S ribosomal RNA [K01981]
  132803006: 5S ribosomal RNA [K01981]
  132803007: 5S ribosomal RNA [K01981]
  132803008: 5S ribosomal RNA [K01981]
  132803009: 5S ribosomal RNA [K01981]
  132803010: 5S ribosomal RNA [K01981]
  132803011: 5S ribosomal RNA [K01981]
  132803012: 5S ribosomal RNA [K01981]
  132803013: 5S ribosomal RNA [K01981]
  132803014: 5S ribosomal RNA [K01981]
  132803015: 5S ribosomal RNA [K01981]
  132803016: 5S ribosomal RNA [K01981]
  132803017: 5S ribosomal RNA [K01981]
  132803018: 5S ribosomal RNA [K01981]
  132803019: 5S ribosomal RNA [K01981]
  132803020: 5S ribosomal RNA [K01981]
  132803021: 5S ribosomal RNA [K01981]
  132803022: 5S ribosomal RNA [K01981]
  132803023: 5S ribosomal RNA [K01981]
  132803024: 5S ribosomal RNA [K01981]
  132803025: 5S ribosomal RNA [K01981]
  132803026: 5S ribosomal RNA [K01981]
  132803027: 5S ribosomal RNA [K01981]
  132803028: 5S ribosomal RNA [K01981]
  132803029: 5S ribosomal RNA [K01981]
  132803030: 5S ribosomal RNA [K01981]
  132803031: 5S ribosomal RNA [K01981]
  132803032: 5S ribosomal RNA [K01981]
  132803033: 5S ribosomal RNA [K01981]
  132803034: 5S ribosomal RNA [K01981]
  132803035: 5S ribosomal RNA [K01981]
  132803036: 5S ribosomal RNA [K01981]
  132803037: 5S ribosomal RNA [K01981]
  132803038: 5S ribosomal RNA [K01981]
  132803039: 5S ribosomal RNA [K01981]
  132803040: 5S ribosomal RNA [K01981]
  132803041: 5S ribosomal RNA [K01981]
  132803042: 5S ribosomal RNA [K01981]
  132803043: 5S ribosomal RNA [K01981]
  132803044: 5S ribosomal RNA [K01981]
  112489021: 5.8S ribosomal RNA [K01986]
  112489800: 5.8S ribosomal RNA [K01986]
  112489807: 5.8S ribosomal RNA [K01986]
  112489884: 5.8S ribosomal RNA [K01986]
  112489939: 5.8S ribosomal RNA [K01986]
  112489951: 5.8S ribosomal RNA [K01986]
  112489966: 5.8S ribosomal RNA [K01986]
  112490122: 5.8S ribosomal RNA [K01986]
  112490144: 5.8S ribosomal RNA [K01986]
  112490179: 5.8S ribosomal RNA [K01986]
  112490197: 5.8S ribosomal RNA [K01986]
  112490297: 5.8S ribosomal RNA [K01986]
  112491138: 5.8S ribosomal RNA [K01986]
  125419934: 5.8S ribosomal RNA [K01986]
  125420532: 5.8S ribosomal RNA [K01986]
  125420606: 5.8S ribosomal RNA [K01986]
  132804575: 5.8S ribosomal RNA [K01986]
  132804576: 5.8S ribosomal RNA [K01986]
  132804577: 5.8S ribosomal RNA [K01986]
  132804578: 5.8S ribosomal RNA [K01986]
  132804579: 5.8S ribosomal RNA [K01986]
  132804580: 5.8S ribosomal RNA [K01986]
  132804581: 5.8S ribosomal RNA [K01986]
  132804582: 5.8S ribosomal RNA [K01986]
  132804583: 5.8S ribosomal RNA [K01986]
  132804584: 5.8S ribosomal RNA [K01986]
  132804585: 5.8S ribosomal RNA [K01986]
  132804586: 5.8S ribosomal RNA [K01986]
  132804587: 5.8S ribosomal RNA [K01986]
  132804588: 5.8S ribosomal RNA [K01986]
  132804589: 5.8S ribosomal RNA [K01986]
  132804590: 5.8S ribosomal RNA [K01986]
  132804591: 5.8S ribosomal RNA [K01986]
  132804592: 5.8S ribosomal RNA [K01986]
  132804593: 5.8S ribosomal RNA [K01986]
  132804594: 5.8S ribosomal RNA [K01986]
  132804595: 5.8S ribosomal RNA [K01986]
  132804596: 5.8S ribosomal RNA [K01986]
  132804597: 5.8S ribosomal RNA [K01986]
  132804598: 5.8S ribosomal RNA [K01986]
  132804599: 5.8S ribosomal RNA [K01986]
  132804600: 5.8S ribosomal RNA [K01986]
  132804601: 5.8S ribosomal RNA [K01986]
  132804602: 5.8S ribosomal RNA [K01986]
  132804603: 5.8S ribosomal RNA [K01986]
  132804604: 5.8S ribosomal RNA [K01986]
  132804605: 5.8S ribosomal RNA [K01986]
  132804606: 5.8S ribosomal RNA [K01986]
  132804607: 5.8S ribosomal RNA [K01986]
  132804608: 5.8S ribosomal RNA [K01986]
  132804609: 5.8S ribosomal RNA [K01986]
  132804610: 5.8S ribosomal RNA [K01986]
  132804611: 5.8S ribosomal RNA [K01986]
  132804612: 5.8S ribosomal RNA [K01986]
  132804613: 5.8S ribosomal RNA [K01986]
  132804614: 5.8S ribosomal RNA [K01986]
  132804615: 5.8S ribosomal RNA [K01986]
  132804616: 5.8S ribosomal RNA [K01986]
  132804617: 5.8S ribosomal RNA [K01986]
  132804618: 5.8S ribosomal RNA [K01986]
  132804619: 5.8S ribosomal RNA [K01986]
  132804620: 5.8S ribosomal RNA [K01986]
  132804621: 5.8S ribosomal RNA [K01986]
  132804622: 5.8S ribosomal RNA [K01986]
  132804623: 5.8S ribosomal RNA [K01986]
  132804624: 5.8S ribosomal RNA [K01986]
  132804625: 5.8S ribosomal RNA [K01986]
  132804626: 5.8S ribosomal RNA [K01986]
  132804627: 5.8S ribosomal RNA [K01986]
  132804628: 5.8S ribosomal RNA [K01986]
  132804629: 5.8S ribosomal RNA [K01986]
  132804630: 5.8S ribosomal RNA [K01986]
  132804631: 5.8S ribosomal RNA [K01986]
  132804632: 5.8S ribosomal RNA [K01986]
  132804633: 5.8S ribosomal RNA [K01986]
  132804634: 5.8S ribosomal RNA [K01986]
  132804635: 5.8S ribosomal RNA [K01986]
  132804636: 5.8S ribosomal RNA [K01986]
  132804637: 5.8S ribosomal RNA [K01986]
  132804638: 5.8S ribosomal RNA [K01986]
  132804639: 5.8S ribosomal RNA [K01986]
  132804640: 5.8S ribosomal RNA [K01986]
  132804641: 5.8S ribosomal RNA [K01986]
  132804642: 5.8S ribosomal RNA [K01986]
  132804643: 5.8S ribosomal RNA [K01986]
  132804644: 5.8S ribosomal RNA [K01986]
  132804645: 5.8S ribosomal RNA [K01986]
  132804646: 5.8S ribosomal RNA [K01986]
  132804647: 5.8S ribosomal RNA [K01986]
  132804648: 5.8S ribosomal RNA [K01986]
  132804649: 5.8S ribosomal RNA [K01986]
  132804652: 5.8S ribosomal RNA [K01986]
  132804653: 5.8S ribosomal RNA [K01986]
  132804659: 5.8S ribosomal RNA [K01986]
  132804664: 5.8S ribosomal RNA [K01986]
  132804675: 5.8S ribosomal RNA [K01986]
  132804686: 5.8S ribosomal RNA [K01986]
  132804697: 5.8S ribosomal RNA [K01986]
  132804707: 5.8S ribosomal RNA [K01986]
  132804717: 5.8S ribosomal RNA [K01986]
  132804728: 5.8S ribosomal RNA [K01986]
  132804739: 5.8S ribosomal RNA [K01986]
  132804750: 5.8S ribosomal RNA [K01986]
  132804761: 5.8S ribosomal RNA [K01986]
  132804766: 5.8S ribosomal RNA [K01986]
  132804767: 5.8S ribosomal RNA [K01986]
  132804768: 5.8S ribosomal RNA [K01986]
  132804769: 5.8S ribosomal RNA [K01986]
  132804771: 5.8S ribosomal RNA [K01986]
  132804780: 5.8S ribosomal RNA [K01986]
  132804791: 5.8S ribosomal RNA [K01986]
  132804802: 5.8S ribosomal RNA [K01986]
  132804813: 5.8S ribosomal RNA [K01986]
  132804824: 5.8S ribosomal RNA [K01986]
  132804834: 5.8S ribosomal RNA [K01986]
  132804840: 5.8S ribosomal RNA [K01986]
  132804845: 5.8S ribosomal RNA [K01986]
  132804856: 5.8S ribosomal RNA [K01986]
  132804866: 5.8S ribosomal RNA [K01986]
  132804876: 5.8S ribosomal RNA [K01986]
  132804886: 5.8S ribosomal RNA [K01986]
  132804895: 5.8S ribosomal RNA [K01986]
  132804899: 5.8S ribosomal RNA [K01986]
  132804900: 5.8S ribosomal RNA [K01986]
  132804901: 5.8S ribosomal RNA [K01986]
  132804902: 5.8S ribosomal RNA [K01986]
  132804903: 5.8S ribosomal RNA [K01986]
  132804904: 5.8S ribosomal RNA [K01986]
  132804905: 5.8S ribosomal RNA [K01986]
  132804906: 5.8S ribosomal RNA [K01986]
  132804907: 5.8S ribosomal RNA [K01986]
  132804908: 5.8S ribosomal RNA [K01986]
  132805160: 5.8S ribosomal RNA [K01986]
  132805161: 5.8S ribosomal RNA [K01986]
  132805162: 5.8S ribosomal RNA [K01986]
  132805163: 5.8S ribosomal RNA [K01986]
  132805164: 5.8S ribosomal RNA [K01986]
  132805165: 5.8S ribosomal RNA [K01986]
  132805166: 5.8S ribosomal RNA [K01986]
  132805167: 5.8S ribosomal RNA [K01986]
  132805168: 5.8S ribosomal RNA [K01986]
  132805169: 5.8S ribosomal RNA [K01986]
  132805170: 5.8S ribosomal RNA [K01986]
  132805171: 5.8S ribosomal RNA [K01986]
  132805172: 5.8S ribosomal RNA [K01986]
  132805173: 5.8S ribosomal RNA [K01986]
  132805174: 5.8S ribosomal RNA [K01986]
  132805175: 5.8S ribosomal RNA [K01986]
  132805176: 5.8S ribosomal RNA [K01986]
  132805177: 5.8S ribosomal RNA [K01986]
  132805178: 5.8S ribosomal RNA [K01986]
  132805179: 5.8S ribosomal RNA [K01986]
  132805180: 5.8S ribosomal RNA [K01986]
  132805181: 5.8S ribosomal RNA [K01986]
  132805182: 5.8S ribosomal RNA [K01986]
  132805183: 5.8S ribosomal RNA [K01986]
  132805184: 5.8S ribosomal RNA [K01986]
  132805185: 5.8S ribosomal RNA [K01986]
  132805186: 5.8S ribosomal RNA [K01986]
  132805187: 5.8S ribosomal RNA [K01986]
  132805188: 5.8S ribosomal RNA [K01986]
  132805190: 5.8S ribosomal RNA [K01986]
  132805191: 5.8S ribosomal RNA [K01986]
  132805194: 5.8S ribosomal RNA [K01986]
  132805205: 5.8S ribosomal RNA [K01986]
  132805214: 5.8S ribosomal RNA [K01986]
  132805225: 5.8S ribosomal RNA [K01986]
  132805236: 5.8S ribosomal RNA [K01986]
  132805247: 5.8S ribosomal RNA [K01986]
  132805256: 5.8S ribosomal RNA [K01986]
  132805261: 5.8S ribosomal RNA [K01986]
  132805262: 5.8S ribosomal RNA [K01986]
  132805263: 5.8S ribosomal RNA [K01986]
  132805267: 5.8S ribosomal RNA [K01986]
  132805276: 5.8S ribosomal RNA [K01986]
  132805307: 5.8S ribosomal RNA [K01986]
  132805318: 5.8S ribosomal RNA [K01986]
  132805328: 5.8S ribosomal RNA [K01986]
  132805338: 5.8S ribosomal RNA [K01986]
  132805340: 5.8S ribosomal RNA [K01986]
  132805341: 5.8S ribosomal RNA [K01986]
  132805342: 5.8S ribosomal RNA [K01986]
  132805343: 5.8S ribosomal RNA [K01986]
  132805344: 5.8S ribosomal RNA [K01986]
  132805345: 5.8S ribosomal RNA [K01986]
  132805346: 5.8S ribosomal RNA [K01986]
  132805347: 5.8S ribosomal RNA [K01986]
  132805348: 5.8S ribosomal RNA [K01986]
  132805349: 5.8S ribosomal RNA [K01986]
  132805350: 5.8S ribosomal RNA [K01986]
  132805351: 5.8S ribosomal RNA [K01986]
  132805352: 5.8S ribosomal RNA [K01986]
  132805353: 5.8S ribosomal RNA [K01986]
  132805354: 5.8S ribosomal RNA [K01986]
  132805355: 5.8S ribosomal RNA [K01986]
  132805356: 5.8S ribosomal RNA [K01986]
  132805357: 5.8S ribosomal RNA [K01986]
  132805358: 5.8S ribosomal RNA [K01986]
  132805359: 5.8S ribosomal RNA [K01986]
  132805360: 5.8S ribosomal RNA [K01986]
  rrn26 (27215276): 26S ribosomal RNA [K26194]
  rrn5 (27215271): 5S ribosomal RNA [K28346]
  rrn16S (27963900): 16S ribosomal RNA [K26195]
  rrn16S (27963929): 16S ribosomal RNA [K26195]
  rrn23S (27963903): 23S ribosomal RNA [K26196]
  rrn23S (27963926): 23S ribosomal RNA [K26196]
  rrn5S (27963905): 5S ribosomal RNA [K28351]
  rrn5S (27963924): 5S ribosomal RNA [K28351]
  rrn4.5S (27963904): 4.5S ribosomal RNA [K01984]
  107435247: small ribosomal subunit protein uS2 isoform X1 [K02998]
  107435396: small ribosomal subunit protein uS2 isoform X1 [K02998]
  107403978: small ribosomal subunit protein uS5w [K02981]
  107432395: small ribosomal subunit protein uS5w [K02981]
  107403537: small ribosomal subunit protein uS3x [K02985]
  107420165: small ribosomal subunit protein uS3x [K02985]
  107424066: small ribosomal subunit protein uS3x [K02985]
  107412158: small ribosomal subunit protein eS1 [K02984]
  107423071: small ribosomal subunit protein eS1 [K02984]
  107404727: small ribosomal subunit protein eS4z [K02987]
  107413766: small ribosomal subunit protein eS4z [K02987]
  107413773: small ribosomal subunit protein eS4 [K02987]
  107432284: small ribosomal subunit protein uS7 [K02989]
  125419480: small ribosomal subunit protein uS7 [K02989]
  107420756: small ribosomal subunit protein eS6 [K02991]
  107425284: small ribosomal subunit protein eS6 [K02991]
  107417247: small ribosomal subunit protein eS7 [K02993]
  107418788: small ribosomal subunit protein eS7 [K02993]
  107408203: small ribosomal subunit protein eS8 [K02995]
  107421931: small ribosomal subunit protein eS8 [K02995]
  107415550: small ribosomal subunit protein uS4y [K02997]
  107419301: small ribosomal subunit protein uS4y [K02997]
  107414743: small ribosomal subunit protein eS10z [K02947]
  107430209: small ribosomal subunit protein eS10z [K02947]
  107421137: small ribosomal subunit protein uS17 [K02949]
  107427579: small ribosomal subunit protein uS17 [K02949]
  107408776: small ribosomal subunit protein eS12 [K02951]
  107426723: small ribosomal subunit protein eS12 [K02951]
  107414706: small ribosomal subunit protein uS15 [K02953]
  125419028: small ribosomal subunit protein uS15 [K02953]
  107406486: small ribosomal subunit protein uS11y isoform X1 [K02955]
  107432077: small ribosomal subunit protein uS11x [K02955]
  107412227: small ribosomal subunit protein uS19x [K02958]
  107422827: small ribosomal subunit protein uS19x [K02958]
  107411046: small ribosomal subunit protein uS8z/uS8w [K02957]
  107413502: small ribosomal subunit protein uS8z/uS8w [K02957]
  107419531: small ribosomal subunit protein uS8my [K02957]
  107406992: small ribosomal subunit protein uS9 [K02960]
  107423025: small ribosomal subunit protein uS9 [K02960]
  107427066: small ribosomal subunit protein uS9 [K02960]
  107407401: small ribosomal subunit protein eS17 [K02962]
  107413126: small ribosomal subunit protein eS17 [K02962]
  107423162: small ribosomal subunit protein uS13z/uS13y/uS13x [K02964]
  107426418: small ribosomal subunit protein uS13z/uS13y/uS13x [K02964]
  107415888: small ribosomal subunit protein eS19x [K02966]
  107414680: small ribosomal subunit protein uS10y [K02969]
  107414707: small ribosomal subunit protein uS10y [K02969]
  125419487: small ribosomal subunit protein eS21y-like [K02971]
  125419488: small ribosomal subunit protein eS21y [K02971]
  107408746: small ribosomal subunit protein uS12 [K02973]
  107411316: small ribosomal subunit protein uS12 [K02973]
  125421232: small ribosomal subunit protein uS12 [K02973]
  107412236: small ribosomal subunit protein eS24z [K02974]
  107412238: small ribosomal subunit protein eS24z [K02974]
  107426423: small ribosomal subunit protein eS24z [K02974]
  107406790: small ribosomal subunit protein eS25 [K02975]
  107426601: small ribosomal subunit protein eS25 [K02975]
  107434163: small ribosomal subunit protein eS25 [K02975]
  107411452: small ribosomal subunit protein eS26y [K02976]
  125421297: small ribosomal subunit protein eS26y [K02976]
  107424078: small ribosomal subunit protein eS27y [K02978]
  107427988: small ribosomal subunit protein eS27y [K02978]
  107415465: ubiquitin-ribosomal protein eS31 fusion protein [K02977]
  107426216: ubiquitin-ribosomal protein eS31 fusion protein [K02977]
  107428721: ubiquitin-ribosomal protein eS31 fusion protein [K02977]
  107411887: small ribosomal subunit protein eS28 [K02979]
  107424518: small ribosomal subunit protein eS28 [K02979]
  107404463: small ribosomal subunit protein uS14z/uS14y/uS14x [K02980]
  107404465: small ribosomal subunit protein uS14z/uS14y/uS14x [K02980]
  107423917: small ribosomal subunit protein uS14z/uS14y/uS14x [K02980]
  107424007: uncharacterized protein LOC107424007 [K02983]
  132805010: small ribosomal subunit protein eS30z/eS30y/eS30x [K02983]
  107418716: small ribosomal subunit protein RACK1 [K14753]
  107404795: small ribosomal subunit protein bS1c [K02945]
  132804326: small ribosomal subunit protein uS2c-like [K02967]
  rps2 (27963823): ribosomal protein S2 [K02967]
  rps3 (27215264): ribosomal protein S3 [K02982]
  rps3 (27963888): ribosomal protein S3 [K02982]
  125419463: small ribosomal subunit protein uS4c [K02986]
  125420026: small ribosomal subunit protein uS4c [K02986]
  125422348: small ribosomal subunit protein uS4c-like [K02986]
  rps4 (27963845): ribosomal protein S4 [K02986]
  107414724: uncharacterized protein LOC107414724 [K02988]
  107425394: small ribosomal subunit protein uS5c [K02988]
  107405472: small ribosomal subunit protein bS6c [K02990]
  107427160: uncharacterized protein LOC107427160 [K02990]
  107429063: uncharacterized protein LOC107429063 [K02990]
  112492612: LOW QUALITY PROTEIN: small ribosomal subunit protein uS7m [K02992]
  rps7 (27215253): ribosomal protein S7 [K02992]
  rps7 (27963898): ribosomal protein S7 [K02992]
  rps7 (27963931): ribosomal protein S7 [K02992]
  rps8 (27963885): ribosomal protein S8 [K02994]
  107419348: small ribosomal subunit protein uS9m [K02996]
  107420281: small ribosomal subunit protein uS9c [K02996]
  107403320: small ribosomal subunit protein uS10c [K02946]
  rps10 (27215288): ribosomal protein S10 [K02946]
  107431001: small ribosomal subunit protein uS11m [K02948]
  132800072: small ribosomal subunit protein uS11c-like [K02948]
  rps11 (27963882): ribosomal protein S11 [K02948]
  107431568: small ribosomal subunit protein uS12c-like [K02950]
  112488768: small ribosomal subunit protein uS12c-like [K02950]
  125419328: small ribosomal subunit protein uS12c-like [K02950]
  132799234: small ribosomal subunit protein uS12c-like [K02950]
  rps12 (27215255): ribosomal protein S12 [K02950]
  rps12 (27963873): ribosomal protein S12 [K02950]
  rps12 (27963939): ribosomal protein S12 [K02950]
  107420978: small ribosomal subunit protein uS13c [K02952]
  107435007: small ribosomal subunit protein uS13m isoform X1 [K02952]
  rps13 (27215281): ribosomal protein S13 [K02952]
  107422156: small ribosomal subunit protein uS14m [K02954]
  rps14 (27963840): ribosomal protein S14 [K02954]
  rps15 (27963920): ribosomal protein S15 [K02956]
  107424076: small ribosomal subunit protein bS16m/bS16c [K02959]
  rps16 (27963812): ribosomal protein S16 [K02959]
  107405196: small ribosomal subunit protein uS17c [K02961]
  107417619: uncharacterized protein LOC107417619 isoform X1 [K02961]
  rps18 (27963871): ribosomal protein S18 [K02963]
  107422276: small ribosomal subunit protein uS19m-like isoform X1 [K02965]
  rps19 (27215265): ribosomal protein S19 [K02965]
  rps19 (27963890): ribosomal protein S19 [K02965]
  107432579: small ribosomal subunit protein bS20c [K02968]
  107428472: uncharacterized protein LOC107428472 [K02970]
  107428932: uncharacterized protein LOC107428932 [K17402]
  107411614: uncharacterized protein LOC107411614 isoform X1 [K17408]
  107407371: uncharacterized protein LOC107407371 [K17411]
  107418614: uncharacterized protein LOC107418614 [K17413]
  107435088: protein GAMETE CELL DEFECTIVE 1, mitochondrial isoform X1 [K27351]
  107410340: small ribosomal subunit protein cS22 [K28431]
  107416548: small ribosomal subunit protein cS23 [K19032]
  107417510: small ribosomal subunit protein cS23 [K19032]
  112492505: small ribosomal subunit protein cS23 [K19032]
  132802182: small ribosomal subunit protein cS23y-like [K19032]
  125424348: small ribosomal subunit protein bTHXm [K19033]
  132804288: small ribosomal subunit protein bTHXc [K19033]
  107405989: large ribosomal subunit protein uL3-like [K02925]
  107406089: large ribosomal subunit protein uL3 [K02925]
  107412548: large ribosomal subunit protein uL3y [K02925]
  107405050: large ribosomal subunit protein uL4 [K02930]
  107432909: large ribosomal subunit protein uL4 [K02930]
  107407005: large ribosomal subunit protein uL18 [K02932]
  107408508: large ribosomal subunit protein eL6y [K02934]
  107408703: large ribosomal subunit protein eL6x [K02934]
  107412656: large ribosomal subunit protein eL6-like [K02934]
  132803750: large ribosomal subunit protein eL6z-like [K02934]
  107409000: large ribosomal subunit protein uL30z [K02937]
  107428176: large ribosomal subunit protein uL30y [K02937]
  107429678: large ribosomal subunit protein uL30y [K02937]
  107403496: large ribosomal subunit protein eL8y [K02936]
  107416277: large ribosomal subunit protein eL8y [K02936]
  107422016: large ribosomal subunit protein eL8y [K02936]
  107416893: large ribosomal subunit protein uL2z [K02938]
  107424400: large ribosomal subunit protein uL2z [K02938]
  107431740: 60S ribosomal protein L8-1 [K02938]
  107415002: large ribosomal subunit protein uL6 [K02940]
  107426581: large ribosomal subunit protein uL6 [K02940]
  107411601: large ribosomal subunit protein uL16 [K02866]
  107414041: large ribosomal subunit protein uL16 [K02866]
  107409964: large ribosomal subunit protein uL1 [K02865]
  107424608: large ribosomal subunit protein uL1 [K02865]
  107432178: large ribosomal subunit protein uL1 [K02865]
  107411305: large ribosomal subunit protein uL5 [K02868]
  125421939: large ribosomal subunit protein uL5z isoform X1 [K02868]
  107433067: large ribosomal subunit protein uL11 [K02870]
  125420385: large ribosomal subunit protein uL11 [K02870]
  107407645: large ribosomal subunit protein eL13z [K02873]
  107414925: large ribosomal subunit protein eL13z [K02873]
  107431231: large ribosomal subunit protein eL13z [K02873]
  107422542: large ribosomal subunit protein uL13w [K02872]
  107426592: large ribosomal subunit protein uL13w [K02872]
  107422863: large ribosomal subunit protein eL14z [K02875]
  107425771: large ribosomal subunit protein eL14z [K02875]
  107415665: large ribosomal subunit protein eL15z [K02877]
  107415690: large ribosomal subunit protein eL15 [K02877]
  107418003: large ribosomal subunit protein uL22y [K02880]
  107428381: large ribosomal subunit protein uL22y [K02880]
  107411877: large ribosomal subunit protein eL18y [K02883]
  107433132: large ribosomal subunit protein eL18y [K02883]
  107413592: large ribosomal subunit protein eL20 isoform X1 [K02882]
  107432747: large ribosomal subunit protein eL20z [K02882]
  107426273: large ribosomal subunit protein eL19x [K02885]
  107433150: large ribosomal subunit protein eL19y [K02885]
  125419448: large ribosomal subunit protein eL21z/eL21y [K02889]
  125419494: large ribosomal subunit protein eL21z/eL21y [K02889]
  107411818: large ribosomal subunit protein eL22z [K02891]
  107426291: large ribosomal subunit protein eL22z-like [K02891]
  107422800: large ribosomal subunit protein uL14x/uL14z/uL14y isoform X1 [K02894]
  107434236: large ribosomal subunit protein uL14x/uL14z/uL14y [K02894]
  107405105: large ribosomal subunit protein uL23 [K02893]
  107413543: large ribosomal subunit protein uL23 [K02893]
  107429966: large ribosomal subunit protein eL24-like [K02896]
  107432011: large ribosomal subunit protein eL24 [K02896]
  107434882: probable ribosome biogenesis protein RLP24 [K02896]
  125419439: probable ribosome biogenesis protein RLP24 isoform X1 [K02896]
  125418126: large ribosomal subunit protein uL24z [K02898]
  107416856: large ribosomal subunit protein eL27x [K02901]
  107418265: large ribosomal subunit protein uL15x [K02900]
  107428599: large ribosomal subunit protein uL15x-like [K02900]
  107404159: large ribosomal subunit protein eL28y-like [K02903]
  132805009: large ribosomal subunit protein eL28y-like isoform X1 [K02903]
  107433214: large ribosomal subunit protein eL29y [K02905]
  107410442: large ribosomal subunit protein eL30 [K02908]
  107422686: large ribosomal subunit protein eL30 isoform X1 [K02908]
  107423246: large ribosomal subunit protein eL31 [K02910]
  107424034: large ribosomal subunit protein eL31 [K02910]
  107412873: large ribosomal subunit protein eL32z [K02912]
  107426583: large ribosomal subunit protein eL32z [K02912]
  107430871: large ribosomal subunit protein eL32z isoform X1 [K02912]
  107405510: large ribosomal subunit protein eL34 [K02915]
  107405512: large ribosomal subunit protein eL34 [K02915]
  107415553: large ribosomal subunit protein eL34 [K02915]
  107408797: large ribosomal subunit protein uL29 [K02918]
  107411226: large ribosomal subunit protein uL29-like [K02918]
  107413795: large ribosomal subunit protein eL33w [K02917]
  107430747: large ribosomal subunit protein eL33y-like [K02917]
  107414508: large ribosomal subunit protein eL36x [K02920]
  107421808: large ribosomal subunit protein eL36x [K02920]
  107405090: large ribosomal subunit protein eL37x [K02922]
  107420662: large ribosomal subunit protein eL37x [K02922]
  107430418: large ribosomal subunit protein eL43z [K02921]
  125423129: large ribosomal subunit protein eL43z [K02921]
  107412505: large ribosomal subunit protein eL38z/eL38y [K02923]
  107426589: large ribosomal subunit protein eL38z/eL38y [K02923]
  107420308: large ribosomal subunit protein eL39 [K02924]
  107427361: large ribosomal subunit protein eL39 [K02924]
  107414973: ubiquitin-ribosomal protein eL40 fusion protein [K02927]
  107432081: ubiquitin-ribosomal protein eL40 fusion protein [K02927]
  107405955: large ribosomal subunit protein eL42 [K02929]
  107410763: large ribosomal subunit protein uL10 [K02941]
  107413777: large ribosomal subunit protein uL10 [K02941]
  125421390: large ribosomal subunit protein uL10 [K02941]
  107422977: large ribosomal subunit protein P1 [K02942]
  107423521: large ribosomal subunit protein P1 [K02942]
  107423779: large ribosomal subunit protein P1 [K02942]
  107410517: large ribosomal subunit protein P2B [K02943]
  107424799: large ribosomal subunit protein P2B [K02943]
  107434642: large ribosomal subunit protein P2B [K02943]
  107434951: large ribosomal subunit protein P2B-like [K02943]
  107420942: large ribosomal subunit protein P3y [K28397]
  107417706: large ribosomal subunit protein uL1c isoform X2 [K02863]
  132799109: large ribosomal subunit protein uL1c-like isoform X2 [K02863]
  rpl2 (27963891): ribosomal protein L2 [K02886]
  rpl2 (27963940): ribosomal protein L2 [K02886]
  107423329: large ribosomal subunit protein uL3c [K02906]
  107433297: large ribosomal subunit protein uL3m [K02906]
  107410830: large ribosomal subunit protein uL4c [K02926]
  107428345: uncharacterized protein LOC107428345 [K02926]
  107432948: large ribosomal subunit protein uL5c [K02931]
  107417073: large ribosomal subunit protein uL6c [K02933]
  107429827: large ribosomal subunit protein uL6m [K02933]
  107403445: uncharacterized protein LOC107403445 isoform X1 [K02939]
  107405853: large ribosomal subunit protein bL9c [K02939]
  107413624: large ribosomal subunit protein uL10c [K02864]
  107424336: large ribosomal subunit protein uL11m [K02867]
  107434020: large ribosomal subunit protein uL11c [K02867]
  107415287: large ribosomal subunit protein bL12c [K02935]
  107418348: uncharacterized protein LOC107418348 [K02935]
  107424560: uncharacterized protein LOC107424560 [K02935]
  107427889: uncharacterized protein LOC107427889 [K02935]
  112492793: uncharacterized protein LOC112492793 [K02935]
  132804523: uncharacterized protein LOC132804523 [K02935]
  107408913: uncharacterized protein LOC107408913 [K02871]
  107432597: large ribosomal subunit protein uL13c [K02871]
  107410789: large ribosomal subunit protein uL14mz isoform X1 [K02874]
  rpl14 (27963886): ribosomal protein L14 [K02874]
  107422239: uncharacterized protein LOC107422239 [K02876]
  107429441: large ribosomal subunit protein uL15c [K02876]
  107430203: uncharacterized protein LOC107430203 [K02876]
  rpl16 (27215263): ribosomal protein L16 [K02878]
  rpl16 (27963887): ribosomal protein L16 [K02878]
  107403542: large ribosomal subunit protein bL17c [K02879]
  107425576: uncharacterized protein LOC107425576 [K02879]
  107405790: large ribosomal subunit protein uL18c isoform X1 [K02881]
  107421717: uncharacterized protein LOC107421717 [K02881]
  107423173: uncharacterized protein LOC107423173 [K02881]
  125422912: uncharacterized protein LOC125422912 [K02881]
  107428836: large ribosomal subunit protein bL19c isoform X1 [K02884]
  125423960: large ribosomal subunit protein bL19c-like [K02884]
  107424426: uncharacterized protein LOC107424426 [K02887]
  rpl20 (27963872): ribosomal protein L20 [K02887]
  107430466: large ribosomal subunit protein bL21c [K02888]
  107433646: uncharacterized protein LOC107433646 [K02890]
  rpl22 (27963889): ribosomal protein L22 [K02890]
  107425195: uncharacterized protein LOC107425195 [K02892]
  rpl23 (27963892): ribosomal protein L23 [K02892]
  rpl23 (27963938): ribosomal protein L23 [K02892]
  107425958: uncharacterized protein LOC107425958 [K02895]
  107431561: large ribosomal subunit protein uL24c [K02895]
  107424350: uncharacterized protein LOC107424350 [K02897]
  107424700: uncharacterized protein LOC107424700 isoform X2 [K02897]
  107426894: uncharacterized protein LOC107426894 [K02899]
  107427916: large ribosomal subunit protein bL27c [K02899]
  107411886: large ribosomal subunit protein bL28c [K02902]
  107420779: large ribosomal subunit protein bL28m [K02902]
  107425188: large ribosomal subunit protein uL29c [K02904]
  107417091: uncharacterized protein LOC107417091 [K02907]
  125423035: uncharacterized protein LOC125423035 [K02907]
  132804389: uncharacterized protein LOC132804389 [K02907]
  107420268: large ribosomal subunit protein bL31c [K02909]
  107428956: uncharacterized protein LOC107428956 isoform X3 [K02911]
  rpl32 (27963910): ribosomal protein L32 [K02911]
  107423316: uncharacterized protein LOC107423316 [K02913]
  rpl33 (27963870): ribosomal protein L33 [K02913]
  107410862: large ribosomal subunit protein bL34c [K02914]
  107425257: large ribosomal subunit protein bL34m isoform X1 [K02914]
  107426276: large ribosomal subunit protein bL35c isoform X1 [K02916]
  107406283: uncharacterized protein LOC107406283 [K02919]
  rpl36 (27963883): ribosomal protein L36 [K02919]
  107425301: uncharacterized protein LOC107425301 [K17422]
  107405916: large ribosomal subunit protein mL43 [K17424]
  107432887: uncharacterized protein LOC107432887 [K17427]
  107418453: uncharacterized protein LOC107418453 isoform X2 [K17428]
  107420380: uncharacterized protein LOC107420380 isoform X1 [K17434]
  107412314: uncharacterized protein LOC107412314 [K17435]
  107430246: uncharacterized protein LOC107430246 isoform X1 [K15033; EC 3.1.1.29]
  107423400: large ribosomal subunit protein cL37 [K19034]
  107406033: large ribosomal subunit protein cL38 [K19035]
  125422993: large ribosomal subunit protein cL38 [K19035]
